# Bacterial secretion system - Chromohalobacter canadensis
KEGG pathway ccag03070
Organism: Chromohalobacter canadensis (Prokaryotes > Bacteria > other Gammaproteobacteria > Chromohalobacter)
Genes are placed on KEGG's reference pathway by orthology. The organism may not use every step.
Only part of this genome's gene assignments is listed here.
Class: Environmental Information Processing > Membrane transport

## Genes
  secA (SR908_01810): preprotein translocase subunit SecA [K03070; EC 7.4.2.8]
  secB (SR908_07730): preprotein translocase subunit SecB [K03071]
  secD (SR908_05165): preprotein translocase subunit SecD [K03072]
  secE (SR908_09255): preprotein translocase subunit SecE [K03073]
  secF (SR908_05170): preprotein translocase subunit SecF [K03074]
  secG (SR908_09050): preprotein translocase subunit SecG [K03075]
  secY (SR908_09420): preprotein translocase subunit SecY [K03076]
  ffh (SR908_06050): signal recognition particle protein [K03106; EC 3.6.5.4]
  ftsY (SR908_05910): fused signal recognition particle receptor [K03110]
  tatA (SR908_10485): sec-independent protein translocase protein TatA [K03116]
  tatB (SR908_10480): sec-independent protein translocase protein TatB [K03117]
  tatC (SR908_10475): sec-independent protein translocase protein TatC [K03118]
  yajC (SR908_05160): preprotein translocase subunit YajC [K03210]
  yidC (SR908_08490): YidC/Oxa1 family membrane protein insertase [K03217]
